Pathway: Nicotinate and nicotinamide metabolism - Marinobacter alkaliphilus
KEGG pathway mall00760
Organism: Marinobacter alkaliphilus (Prokaryotes > Bacteria > other Gammaproteobacteria > Marinobacter)
The steps and any description are KEGG's general ones. This genome's genes are matched to them by orthology.
Class: Metabolism > Metabolism of cofactors and vitamins

NAD biosynthesis, aspartate => quinolinate => NAD (module M00115, complete in this genome):
Step 1: L-Aspartate => Iminoaspartate. L-Aspartate + Oxygen <=> Iminoaspartate + Hydrogen peroxide (R00481, EC 1.4.3.16). Catalysed by L-aspartate oxidase: nadB (PBN92_04885).
Step 2: Iminoaspartate => Quinolinate. Quinolinate + 2 H2O + Orthophosphate <=> Iminoaspartate + Glycerone phosphate (R04292, EC 2.5.1.72). Catalysed by quinolinate synthase: nadA (PBN92_08905).
Step 3: Quinolinate => Nicotinate D-ribonucleotide. Nicotinate D-ribonucleotide + Diphosphate + CO2 <=> Quinolinate + 5-Phospho-alpha-D-ribose 1-diphosphate (R03348, EC 2.4.2.19). Catalysed by nicotinate-nucleotide pyrophosphorylase (carboxylating): nadC (PBN92_11875).
Step 4: Nicotinate D-ribonucleotide <=> Deamino-NAD+. ATP + Nicotinate D-ribonucleotide <=> Diphosphate + Deamino-NAD+ (R03005, EC 2.7.7.18). Catalysed by nicotinate-nucleotide adenylyltransferase: nadD (PBN92_04305).
Step 5: Deamino-NAD+ => NAD+. ATP + Deamino-NAD+ + L-Glutamine + H2O <=> AMP + Diphosphate + NAD+ + L-Glutamate (R00257, EC 6.3.5.1). Catalysed by NAD+ synthase (glutamine-hydrolysing): PBN92_03910.

Further reactions:
* Succinate semialdehyde => Succinate. Succinate semialdehyde + NAD+ + H2O <=> Succinate + NADH + H+ (R00713, EC 1.2.1.16). Catalysed by succinate-semialdehyde dehydrogenase / glutarate-semialdehyde dehydrogenase: PBN92_18460.
* Succinate semialdehyde => Succinate. Succinate semialdehyde + NADP+ + H2O <=> Succinate + NADPH + H+ (R00714, EC 1.2.1.16, 1.2.1.79). Catalysed by succinate-semialdehyde dehydrogenase / glutarate-semialdehyde dehydrogenase: PBN92_18460.
* Nicotinate D-ribonucleotide => Nicotinate D-ribonucleoside. Nicotinate D-ribonucleotide + H2O <=> Nicotinate D-ribonucleoside + Orthophosphate (R03346, EC 3.1.3.5). Catalysed by 5'/3'-nucleotidase: surE (PBN92_12005); 5'-nucleotidase / UDP-sugar diphosphatase: nadN (PBN92_01470).
* Deamino-NAD+ => Nicotinate D-ribonucleotide. Deamino-NAD+ + H2O <=> AMP + Nicotinate D-ribonucleotide (R03004, EC 3.6.1.22, 3.6.1.9). Catalysed by NAD+ diphosphatase: nudC (PBN92_05025); nucleoside triphosphate diphosphatase: mazG (PBN92_04975).
* NAD+ => Nicotinamide D-ribonucleotide. NAD+ + H2O <=> AMP + Nicotinamide D-ribonucleotide (R00103, EC 3.6.1.22, 3.6.1.9). Catalysed by NAD+ diphosphatase: nudC; nucleoside triphosphate diphosphatase: mazG.
* Nicotinamide D-ribonucleotide <=> NAD+. ATP + Nicotinamide D-ribonucleotide <=> Diphosphate + NAD+ (R00137, EC 2.7.7.18). Catalysed by nicotinate-nucleotide adenylyltransferase: nadD.
* NAD+ => NADP+. ATP + NAD+ <=> ADP + NADP+ (R00104, EC 2.7.1.23). Catalysed by NAD+ kinase: PBN92_06145.
* NAD+ <=> NADP+. NADPH + NAD+ <=> NADP+ + NADH (R00112, EC 1.6.1.1). Catalysed by NAD(P) transhydrogenase: sthA (PBN92_07745).
* NAD+ => Nicotinamide. NAD+ + Histone N6-acetyl-L-lysine + H2O <=> Nicotinamide + Histone-L-lysine + O-Acetyl-ADP-ribose + H+ (R10633, EC 2.3.1.286). Catalysed by NAD-dependent protein deacetylase/lipoamidase: PBN92_14090.
* NAD+ => Nicotinamide. NAD+ + Protein N6-acetyl-L-lysine + H2O <=> Nicotinamide + Protein lysine + O-Acetyl-ADP-ribose + H+ (R10634, EC 2.3.1.286). Catalysed by NAD-dependent protein deacetylase/lipoamidase: PBN92_14090.
* NAD+ <=> NADP+. NADPH + NAD+ + H+ <=> NADP+ + NADH + H+ (R13176, EC 7.1.1.1). Catalysed by proton-translocating NAD(P)+ transhydrogenase subunit alpha: PBN92_15240; proton-translocating NAD(P)+ transhydrogenase subunit beta: pntB (PBN92_15245).
* Nicotinamide D-ribonucleotide => Nicotinate D-ribonucleotide. Nicotinamide D-ribonucleotide + H2O <=> Nicotinate D-ribonucleotide + Ammonia (R02322, EC 3.5.1.42). Catalysed by nicotinamide-nucleotide amidase: pncC (PBN92_06080).
* Nicotinamide D-ribonucleotide => Nicotinamide-beta-riboside. Nicotinamide D-ribonucleotide + H2O <=> Nicotinamide-beta-riboside + Orthophosphate (R02323, EC 3.1.3.5). Catalysed by 5'/3'-nucleotidase: surE; 5'-nucleotidase / UDP-sugar diphosphatase: nadN.

Modules complete in this genome:
* NAD biosynthesis, aspartate => quinolinate => NAD (M00115)
